# Porphyrin metabolism - Hydrogenimonas cancrithermarum
KEGG pathway hcj00860
Organism: Hydrogenimonas cancrithermarum (Prokaryotes > Bacteria > Campylobacterota > Hydrogenimonas)
Derived from the reference map by orthology, which does not show that the pathway is active here.
Class: Metabolism > Metabolism of cofactors and vitamins

Porphyrins are a group of chemical compounds with the backbone ring structure consisting of four linked pyrrole units. Metal complexes of porphyrins, as well as those of corrinoids with the one-carbon shorter ring structure, play important biological roles. They include iron-containing heme, magnesium-containing chlorophyll, nickel-containing coenzyme F430 and cobalt-containing cobamide (such as vitamin B12 coenzyme) as shown in this map.

Heme biosynthesis, plants and bacteria, glutamate => heme (module M00121, complete in this genome):
(1) L-Glutamate => L-Glutamyl-tRNA(Glu). tRNA(Glu) + L-Glutamate + ATP <=> L-Glutamyl-tRNA(Glu) + Diphosphate + AMP (R05578, EC 6.1.1.17). Catalysed by glutamyl-tRNA synthetase: gltX2_1 (HCR_11480), gltX2_2 (HCR_12650), gltX1 (HCR_22520).
(2) L-Glutamyl-tRNA(Glu) => (S)-4-Amino-5-oxopentanoate. L-Glutamyl-tRNA(Glu) + NADPH + H+ <=> (S)-4-Amino-5-oxopentanoate + tRNA(Glu) + NADP+ (R04109, EC 1.2.1.70). Catalysed by glutamyl-tRNA reductase: hemA (HCR_04140).
(3) (S)-4-Amino-5-oxopentanoate => 5-Aminolevulinate. 5-Aminolevulinate <=> (S)-4-Amino-5-oxopentanoate (R02272, EC 5.4.3.8). Catalysed by glutamate-1-semialdehyde 2,1-aminomutase: hemL (HCR_22750).
(4) 5-Aminolevulinate => Porphobilinogen. 2 5-Aminolevulinate <=> Porphobilinogen + 2 H2O (R00036, EC 4.2.1.24). Catalysed by porphobilinogen synthase: hemB (HCR_09520).
(5) Porphobilinogen => Hydroxymethylbilane. 4 Porphobilinogen + H2O <=> Hydroxymethylbilane + 4 Ammonia (R00084, EC 2.5.1.61). Catalysed by hydroxymethylbilane synthase: hemC (HCR_04100).
(6) Hydroxymethylbilane => Uroporphyrinogen III. Hydroxymethylbilane <=> Uroporphyrinogen III + H2O (R03165, EC 4.2.1.75). Catalysed by uroporphyrinogen-III synthase: HCR_18310.
(7) Uroporphyrinogen III => Coproporphyrinogen III. Uroporphyrinogen III <=> Coproporphyrinogen III + 4 CO2 (R03197, EC 4.1.1.37). Catalysed by uroporphyrinogen decarboxylase: hemE (HCR_07820).
(8) Coproporphyrinogen III => Protoporphyrinogen IX. Coproporphyrinogen III + 2 S-Adenosyl-L-methionine <=> Protoporphyrinogen IX + 2 CO2 + 2 L-Methionine + 2 5'-Deoxyadenosine (R06895, EC 1.3.98.3). Catalysed by oxygen-independent coproporphyrinogen III oxidase: HCR_09480.
(9) Protoporphyrinogen IX => Protoporphyrin. Protoporphyrinogen IX + 3 Acceptor <=> Protoporphyrin + 3 Reduced acceptor (R12605, EC 1.3.99.-). Catalysed by protoporphyrinogen IX oxidase: HCR_12160, HCR_13330.
(10) Protoporphyrin => Heme. Protoporphyrin + Fe2+ <=> Heme + 2 H+ (R00310, EC 4.98.1.1). Catalysed by protoporphyrin/coproporphyrin ferrochelatase: hemH (HCR_03390).

Siroheme biosynthesis, glutamyl-tRNA => siroheme (module M00846, partly present):
(1) L-Glutamyl-tRNA(Glu) => (S)-4-Amino-5-oxopentanoate. Reaction R04109 (hemA), as in step 2 of module M00121.
(2) (S)-4-Amino-5-oxopentanoate => 5-Aminolevulinate. Reaction R02272 (hemL), as in step 3 of module M00121.
(3) 5-Aminolevulinate => Porphobilinogen. Reaction R00036 (hemB), as in step 4 of module M00121.
(4) Porphobilinogen => Hydroxymethylbilane. Reaction R00084 (hemC), as in step 5 of module M00121.
(5) Hydroxymethylbilane => Uroporphyrinogen III. Reaction R03165 (HCR_18310), as in step 6 of module M00121.
(6) Uroporphyrinogen III => Precorrin 2. 2 S-Adenosyl-L-methionine + Uroporphyrinogen III <=> 2 S-Adenosyl-L-homocysteine + Precorrin 2 (R03194, EC 2.1.1.107). Catalysed by uroporphyrin-III C-methyltransferase: HCR_19600.
(7) Precorrin 2 => Sirohydrochlorin. Precorrin 2 + NAD+ <=> Sirohydrochlorin + NADH + H+ (R03947, EC 1.3.1.76). Catalysed by precorrin-2 dehydrogenase: cysG (HCR_19640).
(8) Sirohydrochlorin => Siroheme. Reaction R02864. No gene is listed for this step.

Further reactions:
* Cob(II)yrinate a,c diamide => Adenosyl cobyrinate a,c diamide. 2 ATP + 2 Cob(II)yrinate a,c diamide + [Reduced NADPH---hemoprotein reductase] <=> 2 Triphosphate + 2 Adenosyl cobyrinate a,c diamide + [Oxidized NADPH---hemoprotein reductase] (R12184, EC 2.5.1.17). Catalysed by cob(I)alamin adenosyltransferase: HCR_20780.
* Coproporphyrin III => Fe-coproporphyrin III. Fe-coproporphyrin III + 2 H+ <=> Coproporphyrin III + Fe2+ (R11329, EC 4.99.1.9). Catalysed by protoporphyrin/coproporphyrin ferrochelatase: hemH.
* Siroheme => 12,18-Didecarboxysiroheme. Siroheme <=> 12,18-Didecarboxysiroheme + 2 CO2 (R12000, EC 4.1.1.111). Catalysed by siroheme decarboxylase: HCR_19650.
* Cob(I)yrinate a,c diamide => Adenosyl cobyrinate a,c diamide. Cob(I)yrinate a,c diamide + ATP <=> Adenosyl cobyrinate a,c diamide + Triphosphate (R05220, EC 2.5.1.17). Catalysed by cob(I)alamin adenosyltransferase: HCR_20780.
* Uroporphyrinogen I => Coproporphyrinogen I. Uroporphyrinogen I <=> Coproporphyrinogen I + 4 CO2 (R04972, EC 4.1.1.37). Catalysed by uroporphyrinogen decarboxylase: hemE.
* Fe2+ => Fe3+. Oxygen + 4 Fe2+ + 4 H+ <=> 4 Fe3+ + 2 H2O (R00078, EC 1.16.3.1). Catalysed by bacterioferritin: HCR_06980.
* Cob(I)alamin => Cobamide coenzyme. ATP + Cob(I)alamin <=> Triphosphate + Cobamide coenzyme (R01492, EC 2.5.1.17). Catalysed by cob(I)alamin adenosyltransferase: HCR_20780.
* Cobinamide => Adenosyl cobinamide. ATP + Cobinamide <=> Triphosphate + Adenosyl cobinamide (R07268, EC 2.5.1.17). Catalysed by cob(I)alamin adenosyltransferase: HCR_20780.

Modules complete in this genome:
* Heme biosynthesis, plants and bacteria, glutamate => heme (M00121)
